# RNA processing > pre-mRNA splicing > spliceosome assembly and disassembly

Organism: Punica granatum
Source: MapMan bin assignment (PLAZA 5.0)

RNA processing > pre-mRNA splicing > spliceosome assembly and disassembly > RNA helicase activities (11):
- PGR119G2426
- PGR004G1561
- PGR044G0202
- PGR119G1357
- PGR083G1659
- PGR044G1093
- PGR044G2045
- PGR044G0800
- PGR119G0528
- PGR083G0994
- PGR119G1060

RNA processing > pre-mRNA splicing > spliceosome assembly and disassembly > assembly factor (GEMIN2) (1):
PGR083G0820

RNA processing > pre-mRNA splicing > spliceosome assembly and disassembly > Intron-Lariat Spliceosome (ILS) complex (3):
PGR031G2485, PGR083G2294, PGR142G0302

Identifier: 16.2.7
Parent bin: RNA processing > pre-mRNA splicing
Child terms with annotated genes: RNA processing > pre-mRNA splicing > spliceosome assembly and disassembly > RNA helicase activities (11); RNA processing > pre-mRNA splicing > spliceosome assembly and disassembly > assembly factor (GEMIN2) (1); RNA processing > pre-mRNA splicing > spliceosome assembly and disassembly > Intron-Lariat Spliceosome (ILS) complex (3)
